Organism: Pseudarthrobacter chlorophenolicus A6, genome GCF_000022025.1 (Actinomycetota); 1 of 7 orthologous groups of one pathway present.

- DotG, Type IVB secretion/DNA transfer system protein DotG/IcmE, contains pentapeptide repeats (COG1357): ACHL_RS00295 (WP_012630796.1, 283 aa), ACHL_RS15395 (WP_015938221.1, 224 aa)
Not found in this genome: DotC (COG6034), DotD (COG6035), DotE (COG6036), DotF (COG6037), DotH (COG6038), DotN (COG6039)

Pathway or system: Type IVB secretion/DNA transfer system.
